Organism: Zea mays

Inferred computationally, by protein orthology, from the curated rice pathway; names of forms and residue numbers follow that pathway's proteins.

Steps (the source gives no order; links and order are inferred where one step's product is used by another):

Step 1: Expression of OsNAC2
Outputs: LOC100284412
Takes place in: nucleoplasm
Leads to: step 2

Step 2: Expression of OsWRKY21
Outputs: LOC103651062
Takes place in: nucleoplasm
Negative regulators: LOC100284412

Step 3: Expression of OsNAC3 in response to drought and salinity
Outputs: OsNAC3 (NAC5)
Takes place in: nucleoplasm
Positive regulators: ABA
Where:
  ABA = (+)-abscisate
Leads to: step 4

Step 4: Expression of OsOFP14
Outputs: LOC100286126
Takes place in: nucleoplasm
Positive regulators: OsNAC3 (NAC5)

Step 5: Expression of OsSAPK1
Outputs: SAPK1 (LOC100281258)
Takes place in: nucleoplasm

Step 6: Expression of DREB1A
Outputs: Homologues of DREB1A
Takes place in: nucleoplasm
Where:
  Homologues of DREB1A = any of DREB1A (LOC103633049), DREB1A (LOC100280778)

Step 7: Expression of OsDREB2A
Outputs: DREB2A (LOC100286109)
Takes place in: nucleoplasm

Step 8: Expression of MPK5
Outputs: Homologues of MPK5
Takes place in: nucleoplasm
Where:
  Homologues of MPK5 = any of MPK5 (LOC100272353), MPK5 (LOC103639280)

Step 9: Expression of ZFP179
Outputs: Homologues of ZFP179
Takes place in: nucleoplasm
Where:
  Homologues of ZFP179 = any of LOC103651033, LOC103637538

Step 10: Expression of ZFP182
Outputs: LOC100284530
Takes place in: nucleoplasm

Step 11: Expression of SNAC2 (OsNAC6)
Outputs: SNAC2 (OsNAC6) (LOC101027155)
Takes place in: nucleoplasm
Positive regulators: sodium chloride

Step 12: Transcription of OsAP37 in response to salt stress
Outputs: LOC100383488
Takes place in: extracellular region
Positive regulators: LOC103630375 [nucleoplasm]

Step 13: Expression of OsAB15
Outputs: Homologues of ABI5
Takes place in: nucleoplasm
Where:
  Homologues of ABI5 = any of ABI5 (LOC100502540), ABI5 (LOC100285149)

Step 14: Expression of OsWRKY13
Outputs: Homologues of OsWRKY13
Takes place in: nucleoplasm
Where:
  Homologues of OsWRKY13 = any of WRKY103, WRKY111

Step 15: Expression of ACA7
Outputs: ACA7 (LOC103630548)
Takes place in: plasma membrane
Negative regulators: LOC103630375 [nucleoplasm]

Step 16: Transcription of OsNAC1/OMTN1 in response to salinity
Outputs: Homologues of OSNAC1
Takes place in: nucleoplasm
Where:
  Homologues of OSNAC1 = any of NAC40, LOC103627335

Step 17: Transcription of ONAC131 in response to salinity
Outputs: LOC100502408
Takes place in: nucleoplasm
Positive regulators: LOC542569

Step 18: Expression of NAC39 in response to drought and salinity
Outputs: Homologues of NAC39
Takes place in: nucleoplasm
Where:
  Homologues of NAC39 = any of LOC100281341, LOC103634602

Participating genes (27): LOC100272353, LOC100280778, LOC100281258, LOC100281341, LOC100284412, LOC100284530, LOC100285149, LOC100286109, LOC100286126, LOC100383488, LOC100502408, LOC100502540, LOC101027155, LOC103627335, LOC103630375, LOC103630548, LOC103633049, LOC103634602, LOC103637538, LOC103639280, LOC103651033, LOC103651062, LOC542569, NAC40, NAC5, WRKY103, WRKY111

Pathway: TF network involved in salinity response
Plant Reactome R-ZMA-9766881

Part of: Response to salinity